Organism: Miscanthus lutarioriparius. Proteins placed by automatic annotation (unreviewed entries).

Sub-pathway: UDP-alpha-D-xylose from UDP-alpha-D-glucuronate
Step 1 of 1: UDP-glucuronate decarboxylase (EC 4.1.1.35). Genes: NCGR_LOCUS6697 (A0A811MJ39)
  UDP-alpha-D-glucuronate + H(+) = UDP-alpha-D-xylose + CO2 [RHEA:23916]

Not placed at a step:
Other members. Genes: NCGR_LOCUS1742 (A0A811MAA5), NCGR_LOCUS1361 (A0A811MBE9), NCGR_LOCUS6727 (A0A811MJ68), NCGR_LOCUS21590 (A0A811P3Q9), NCGR_LOCUS24078 (A0A811PAB4), NCGR_LOCUS25819 (A0A811PEU3), NCGR_LOCUS44216 (A0A811QIT1), NCGR_LOCUS53177 (A0A811RIN6), NCGR_LOCUS55748 (A0A811RR41), NCGR_LOCUS55747 (A0A811RRA7), NCGR_LOCUS58135 (A0A811RVU1), NCGR_LOCUS58136 (A0A811RZ37), NCGR_LOCUS58144 (A0A811RZR9), NCGR_LOCUS66890 (A0A811SQI1)

Pathway: UDP-alpha-D-xylose biosynthesis (nucleotide-sugar biosynthesis) in Miscanthus lutarioriparius.
